Organism: Chroogloeocystis siderophila 5.2 s.c.1. Proteins placed by automatic annotation (unreviewed entries).

Sub-pathway: xanthine from guanine
Step 1 of 1: guanine deaminase (EC 3.5.4.3). Genes: NIES1031_00465 (A0A1U7HZQ6)
  guanine + H2O + H(+) = xanthine + NH4(+) [RHEA:14665]

Pathway: guanine degradation (purine metabolism) in Chroogloeocystis siderophila 5.2 s.c.1.
